Organism: Pseudonaja textilis. Proteins placed by automatic annotation (unreviewed entries).

Sub-pathway: S-adenosylmethioninamine from S-adenosyl-L-methionine
Step 1 of 1: adenosylmethionine decarboxylase (EC 4.1.1.50). Genes: AMD1 (A0A670ZEI7)
  S-adenosyl-L-methionine + H(+) = S-adenosyl 3-(methylsulfanyl)propylamine + CO2 [RHEA:15981]

Pathway: S-adenosylmethioninamine biosynthesis (amine and polyamine biosynthesis) in Pseudonaja textilis.
